L-valine degradation in Manganibacter manganicus

Class: Amino-acid degradation. Proteins placed by automatic annotation (unreviewed entries).

Member: 3-hydroxyisobutyrate dehydrogenase (EC 1.1.1.31). Genes: BFN67_01275 (A0A1V8RWD5)
  3-hydroxy-2-methylpropanoate + NAD(+) = 2-methyl-3-oxopropanoate + NADH + H(+) [RHEA:17681]
